AGORA2 Bacillus thermoamylovorans 1A1: Vitamin B2 metabolism
Organism: Bacillus thermoamylovorans 1A1
12 reactions and 15 genes.

reaction | equation | compartment | EC | gene rule | PMID
3,4-Dihydroxy-2-butanone-4-phosphate synthase | D-ribulose 5-phosphate(2-) => 3,4-dihydroxy-2-butanone 4-phosphate + Formate + H+ | cytosol | 4.1.99.12 | g.239847.CDS.2713 and g.239847.CDS.2713 | -
riboflavin synthase | 4-(1-D-Ribitylamino)-5-aminouracil + 3,4-dihydroxy-2-butanone 4-phosphate => 6,7-Dimethyl-8-(1-D-ribityl)lumazine + 2 H2O + phosphate | cytosol | 2.5.1.9 | g.239847.CDS.2321 | -
riboflavin synthase | 2 6,7-Dimethyl-8-(1-D-ribityl)lumazine => 4-(1-D-Ribitylamino)-5-aminouracil + Riboflavin | cytosol | 2.5.1.9 | g.239847.CDS.2077 | -
Riboflavin Kinase | ATP + Riboflavin => ADP + FMN + H+ | cytosol | 2.7.1.26 | g.239847.CDS.1737 and g.239847.CDS.1737 | -
FMN Adenylyltransferase | ATP + FMN + H+ => FAD + Diphosphate | cytosol | 2.7.7.2 | g.239847.CDS.1737 and g.239847.CDS.1737 | -
FMN reductase | FMN + H+ + NADH => Reduced FMN + NAD+ | cytosol | 1.5.1.29 | g.239847.CDS.1914 or g.239847.CDS.820 or g.239847.CDS.695 | -
Ferroxidase | 4 Fe2+ + 4 H+ + O2 => 4 Fe3+ + 2 H2O | cytosol | 1.16.3.1 | g.239847.CDS.721 or g.239847.CDS.2779 | -
GTP cyclohydrolase II | GTP + 3 H2O => 2,5-Diamino-6-hydroxy-4-(5-phosphoribosylamino)-pyrimidine + Formate + 2 H+ + Diphosphate | cytosol | 3.5.4.25 | g.239847.CDS.2713 | -
diaminohydroxyphosphoribosylaminopyrimidine deaminase | 2,5-Diamino-6-hydroxy-4-(5-phosphoribosylamino)-pyrimidine + H2O + H+ => 5-Amino-6-(5-phosphoribosylamino)uracil + Ammonium | cytosol | 3.5.4.26 | g.239847.CDS.2482 and g.239847.CDS.2482 | -
5-amino-6-(5-phosphoribosylamino)uracil reductase | 5-Amino-6-(5-phosphoribosylamino)uracil + H+ + NADPH => 5-Amino-6-(5-phosphoribitylamino)uracil + NADP+ | cytosol | 1.1.1.193 | g.239847.CDS.2482 or g.239847.CDS.2482 | -
GTP diphosphokinase | ATP + GTP => AMP + Guanosine 3-diphosphate 5-triphosphate + H+ | cytosol | 2.7.6.5 | g.239847.CDS.2422 or (g.239847.CDS.484 or g.239847.CDS.1764) | -
5-Nucleotidase (dTMP) | H2O + NMN => phosphate + N-Ribosylnicotinamide | cytosol | 3.1.3.35, 3.1.3.5, 3.1.3.89 | g.239847.CDS.3591 or g.239847.CDS.3083 | -

Genes: g.239847.CDS.2482, g.239847.CDS.2713, g.239847.CDS.721, g.239847.CDS.2779, g.239847.CDS.1737, g.239847.CDS.1914, g.239847.CDS.820, g.239847.CDS.695, g.239847.CDS.2422, g.239847.CDS.484, g.239847.CDS.1764, g.239847.CDS.3591, g.239847.CDS.3083, g.239847.CDS.2321, g.239847.CDS.2077